Galactose metabolism in Kosakonia radicincitans
Subsystem of 283686.18 (emmamglass/ProbioticsAndWomensHealth), a genome-scale metabolic model of Kosakonia radicincitans. It holds 17 reactions and 38 genes.
The model file names no subsystems; reactions are grouped by the subsystem or pathway that their identifiers have in BiGG, VMH, KEGG or MetaCyc, so a group may be only a fragment of its pathway.
Gene identifiers with a prefix, such as scv:A4G25_04595, appear to be sequence matches in KEGG and can belong to other species.

1. Protein-N(pai)-phosphohistidine:sugar N(pai)-phosphotransferase, EC 2.7.1.69
   beta-Lactose + Protein N-pros-phosphohistidine ⇌ Lactose-6-phosphate + Protein histidine  (cytosol)
   Genes: scv:A4G25_04595 or lra:LRHK_640 or sfq:C7J90_06165 or leq:BCB68_02665 or csb:CLSA_c41100 or stra:ATM98_08460

2. Protein-N(pai)-phosphohistidine:sugar N(pai)-phosphotransferase, EC 2.7.1.69
   Dulcose + Protein N-pros-phosphohistidine ⇌ Galactitol 1-phosphate + Protein histidine  (cytosol)
   Genes: krd:A3780_21865 or krd:A3780_21855 or twi:Thewi_0196 or krd:A3780_21860

3. Galactitol-1-phosphate:NAD oxidoreductase, EC 1.1.1.-, 1.1.1.251
   NAD + Galactitol 1-phosphate ⇌ NADH + H+ + D-Tagatose 6-phosphate  (cytosol)
   Genes: krd:A3780_21870

4. CTP:D-Tagatose 6-phosphate 1-phosphotransferase, EC 2.7.1.11
   D-Tagatose 6-phosphate + CTP ⇌ D-Tagatose 1,6-biphosphate + H+ + CDP  (cytosol)
   Genes: krd:A3780_09415 or krd:A3780_25210

5. ITP:D-Tagatose 6-phosphate 1-phosphotransferase, EC 2.7.1.11
   ITP + D-Tagatose 6-phosphate ⇌ IDP + H+ + D-Tagatose 1,6-biphosphate  (cytosol)
   Genes: krd:A3780_09415 or krd:A3780_25210

6. UTP:D-Tagatose 6-phosphate 1-phosphotransferase, EC 2.7.1.11
   UTP + D-Tagatose 6-phosphate ⇌ UDP + H+ + D-Tagatose 1,6-biphosphate  (cytosol)
   Genes: krd:A3780_09415 or krd:A3780_25210

7. ATP:D-tagatose-6-phosphate 1-phosphotransferase, EC 2.7.1.11, 2.7.1.144, 2.7.1.56
   ATP + D-Tagatose 6-phosphate ⇌ ADP + H+ + D-Tagatose 1,6-biphosphate  (cytosol)
   Genes: krd:A3780_09415 or krd:A3780_25210

8. D-Tagatose 1,6-Bisphosphate D-Glyceraldehyde-3-Phosphate-Lyase (Glycerone-Phosphate-Forming), EC 4.1.2.40
   D-Tagatose 1,6-biphosphate ⇌ Glycerone-phosphate + Glyceraldehyde3-phosphate  (cytosol)
   Genes: krd:A3780_21850 or krd:A3780_21845

9. 2-Dehydro-3-Deoxy-D-Galactonate-6-Phosphate D-Glyceraldehyde-3-Phosphate-Lyase (Pyruvate-Forming), EC 4.1.2.21, 4.1.2.55
   2-Dehydro-3-deoxy-D-galactonate 6-phosphate ⇌ Glyceraldehyde3-phosphate + Pyruvate  (cytosol)
   Genes: hsl:OE_1665R

10. 4-epimerase, EC 5.1.3.2
   UDP-glucose ⇌ UDP-galactose  (cytosol)
   Genes: afi:Acife_3230 or dho:Dia5BBH33_04980 or sgd:ELQ87_07400 or acii:C4901_03035 or fgi:OP10G_1383 or pot:E2E27_15480 or krd:A3780_06830

11. UDP-D-galactopyranose furanomutase, EC 5.4.99.9
   UDP-galactose ⇌ UDP-D-galacto-1,4-furanose  (cytosol)
   Genes: cep:Cri9333_3538

12. UDPglucose:alpha-D-galactose-1-phosphate uridylyltransferase, EC 2.7.7.12
   D-Galactose 1-phosphate + UDP-glucose ⇌ UDP-galactose + Glucose-1-phosphate  (cytosol)
   Genes: krd:A3780_06825

13. Lactose galactohydrolase, EC 3.2.1.108
   H2O + beta-Lactose ⇌ beta D-Galactose + ALPHA-D-GLUCOSE  (cytosol)
   Genes: fgg:FSB75_17425 or kpnk:BN49_2708 or krd:A3780_04755 or pmw:B2K_29645 or lrs:PX52LOC_03356 or vbh:CMV30_05015

14. Sucrose Alpha-Glucohydrolase, EC 3.2.1.10, 3.2.1.20, 3.2.1.26
   H2O + Sucrose ⇌ D-Fructose + ALPHA-D-GLUCOSE  (cytosol)
   Genes: krd:A3780_18270 or sna:Snas_3307 or kpj:N559_3834 or krd:A3780_07205 or krd:A3780_04290 or mbas:ALGA_4111

15. Stachyose Fructohydrolase, EC 3.2.1.26
   Stachyose + H2O ⇌ Manninotriose + D-Fructose  (cytosol)
   Genes: krd:A3780_18270 or kpj:N559_3834

16. Raffinose Fructohydrolase, EC 3.2.1.26
   Melitose + H2O ⇌ Melibiose + D-Fructose  (cytosol)
   Genes: krd:A3780_18270 or kpj:N559_3834

17. ATP:D-galactose 1-phosphotransferase, EC 2.7.1.6
   ATP + Galactose ⇌ ADP + H+ + D-Galactose 1-phosphate  (cytosol)
   Genes: krd:A3780_06820

Genes: scv:A4G25_04595, lra:LRHK_640, sfq:C7J90_06165, leq:BCB68_02665, csb:CLSA_c41100, stra:ATM98_08460, cep:Cri9333_3538, hsl:OE_1665R, afi:Acife_3230, dho:Dia5BBH33_04980, sgd:ELQ87_07400, acii:C4901_03035, fgi:OP10G_1383, pot:E2E27_15480, krd:A3780_06830, krd:A3780_21865, krd:A3780_21855, twi:Thewi_0196, krd:A3780_21860, krd:A3780_09415, krd:A3780_25210, krd:A3780_06825, fgg:FSB75_17425, kpnk:BN49_2708, krd:A3780_04755, pmw:B2K_29645, lrs:PX52LOC_03356, vbh:CMV30_05015, krd:A3780_18270, kpj:N559_3834, sna:Snas_3307, krd:A3780_07205, krd:A3780_04290, mbas:ALGA_4111, krd:A3780_06820, krd:A3780_21850, krd:A3780_21845, krd:A3780_21870